Pathway: Valine, leucine and isoleucine biosynthesis - Rathayibacter sp. VKM Ac-2759
KEGG pathway rath00290
Organism: Rathayibacter sp. VKM Ac-2759 (Prokaryotes > Bacteria > Actinomycetota > Rathayibacter)
Projected from a reference pathway through KEGG orthologs, so not all of it need apply to this organism.
Only part of this genome's gene assignments is listed here.
Class: Metabolism > Amino acid metabolism

## Valine/isoleucine biosynthesis, pyruvate => valine / 2-oxobutanoate => isoleucine (module M00019, complete in this genome)
(1) Pyruvate => (S)-2-Acetolactate. (S)-2-Acetolactate + CO2 <=> 2 Pyruvate (R00226, EC 2.2.1.6). Catalysed by acetolactate synthase I/III small subunit: ilvN (GSU68_06170).
(2) (S)-2-Acetolactate <=> 3-Hydroxy-3-methyl-2-oxobutanoic acid (R05071, EC 1.1.1.86). Catalysed by ketol-acid reductoisomerase: ilvC (GSU68_06175).
(3) 3-Hydroxy-3-methyl-2-oxobutanoic acid <=> (R)-2,3-Dihydroxy-3-methylbutanoate. (R)-2,3-Dihydroxy-3-methylbutanoate + NADP+ <=> 3-Hydroxy-3-methyl-2-oxobutanoic acid + NADPH + H+ (R04440, EC 1.1.1.86). Catalysed by ketol-acid reductoisomerase: ilvC.
* Alternative to steps 2-3: (S)-2-Acetolactate => (R)-2,3-Dihydroxy-3-methylbutanoate. (R)-2,3-Dihydroxy-3-methylbutanoate + NADP+ <=> (S)-2-Acetolactate + NADPH + H+ (R04439, EC 1.1.1.86). Catalysed by ketol-acid reductoisomerase: ilvC.
(4) (R)-2,3-Dihydroxy-3-methylbutanoate => 3-Methyl-2-oxobutanoic acid. (R)-2,3-Dihydroxy-3-methylbutanoate <=> 3-Methyl-2-oxobutanoic acid + H2O (R04441, EC 4.2.1.9). Catalysed by dihydroxy-acid dehydratase: ilvD (GSU68_06160).
(5) 3-Methyl-2-oxobutanoic acid => L-Valine. Reaction R01214.
(6) New starting compound: 2-Oxobutanoate => (S)-2-Aceto-2-hydroxybutanoate. Pyruvate + 2-Oxobutanoate <=> (S)-2-Aceto-2-hydroxybutanoate + CO2 (R08648, EC 2.2.1.6). Catalysed by acetolactate synthase I/III small subunit: ilvN.
(7) (S)-2-Aceto-2-hydroxybutanoate <=> (R)-3-Hydroxy-3-methyl-2-oxopentanoate (R05069, EC 1.1.1.86). Catalysed by ketol-acid reductoisomerase: ilvC.
(8) (R)-3-Hydroxy-3-methyl-2-oxopentanoate <=> (R)-2,3-Dihydroxy-3-methylpentanoate. (R)-2,3-Dihydroxy-3-methylpentanoate + NADP+ <=> (R)-3-Hydroxy-3-methyl-2-oxopentanoate + NADPH + H+ (R05068, EC 1.1.1.86). Catalysed by ketol-acid reductoisomerase: ilvC.
(9) (R)-2,3-Dihydroxy-3-methylpentanoate => (S)-3-Methyl-2-oxopentanoic acid. (R)-2,3-Dihydroxy-3-methylpentanoate <=> (S)-3-Methyl-2-oxopentanoic acid + H2O (R05070, EC 4.2.1.9). Catalysed by dihydroxy-acid dehydratase: ilvD.
(10) (S)-3-Methyl-2-oxopentanoic acid => L-Isoleucine. Reaction R02199.

## Leucine biosynthesis, 2-oxoisovalerate => 2-oxoisocaproate (module M00432, complete in this genome)
(1) 3-Methyl-2-oxobutanoic acid + Acetyl-CoA => alpha-Isopropylmalate. alpha-Isopropylmalate + CoA <=> Acetyl-CoA + 3-Methyl-2-oxobutanoic acid + H2O (R01213, EC 2.3.3.13). Catalysed by 2-isopropylmalate synthase: leuA (GSU68_10560).
(2) alpha-Isopropylmalate <=> (2R,3S)-3-Isopropylmalate. alpha-Isopropylmalate <=> 2-Isopropylmaleate + H2O (R03968, EC 4.2.1.33). Catalysed by 3-isopropylmalate/(R)-2-methylmalate dehydratase large subunit: leuC (GSU68_10880); 3-isopropylmalate/(R)-2-methylmalate dehydratase small subunit: leuD (GSU68_10875). Then: (2R,3S)-3-Isopropylmalate <=> 2-Isopropylmaleate + H2O (R04001, EC 4.2.1.33). Catalysed by 3-isopropylmalate/(R)-2-methylmalate dehydratase large subunit: leuC; 3-isopropylmalate/(R)-2-methylmalate dehydratase small subunit: leuD.
(3) (2R,3S)-3-Isopropylmalate => 4-Methyl-2-oxopentanoate. Reaction R04426 then R01652.

## Further reactions
* (R)-2-Methylmalate => 2-Methylmaleate. (R)-2-Methylmalate <=> 2-Methylmaleate + H2O (R03896, EC 4.2.1.35). Catalysed by 3-isopropylmalate/(R)-2-methylmalate dehydratase large subunit: leuC; 3-isopropylmalate/(R)-2-methylmalate dehydratase small subunit: leuD.
* 2-Methylmaleate => D-erythro-3-Methylmalate. 2-Methylmaleate + H2O <=> D-erythro-3-Methylmalate (R03898, EC 4.2.1.35). Catalysed by 3-isopropylmalate/(R)-2-methylmalate dehydratase large subunit: leuC; 3-isopropylmalate/(R)-2-methylmalate dehydratase small subunit: leuD.

## Modules complete in this genome
* Valine/isoleucine biosynthesis, pyruvate => valine / 2-oxobutanoate => isoleucine (M00019)
* Isoleucine biosynthesis, threonine => 2-oxobutanoate => isoleucine (M00570)
* Leucine biosynthesis, 2-oxoisovalerate => 2-oxoisocaproate (M00432)
